Pathway: Selenocompound metabolism - Gloeobacter morelensis
KEGG pathway gml00450
Organism: Gloeobacter morelensis (Prokaryotes > Bacteria > Cyanobacteriota > Gloeobacter)
Genes are placed on KEGG's reference pathway by orthology. The organism may not use every step.
Class: Metabolism > Metabolism of other amino acids

Reactions:
L-Selenocysteine => L-Alanine + Hydrogen selenide. L-Selenocysteine + Reduced acceptor <=> Hydrogen selenide + L-Alanine + Acceptor (R03599, EC 4.4.1.16). Catalysed by cysteine desulfurase / selenocysteine lyase: ISF26_16890.
Selenate => Adenylyl selenate. ATP + Selenate <=> Diphosphate + Adenylyl selenate (R04929, EC 2.7.7.4). Catalysed by sulfate adenylyltransferase: sat (ISF26_10770).
Selenohomocysteine => L-Selenomethionine. Selenohomocysteine + 5-Methyltetrahydropteroyltri-L-glutamate <=> L-Selenomethionine + Tetrahydropteroyltri-L-glutamate (R09365, EC 2.1.1.13). Catalysed by 5-methyltetrahydrofolate--homocysteine methyltransferase: metH (ISF26_21360).
L-Selenomethionine => Selenomethionyl-tRNA(Met). ATP + L-Selenomethionine + tRNA(Met) <=> AMP + Diphosphate + Selenomethionyl-tRNA(Met) (R04773, EC 6.1.1.10). Catalysed by methionyl-tRNA synthetase: ISF26_06595.
Selenite => Hydrogen selenide. Hydrogen selenide + 3 NADP+ + 3 H2O <=> Selenite + 3 NADPH + 5 H+ (R03596, EC 1.8.1.9). Catalysed by thioredoxin reductase (NADPH): ISF26_15130, ISF26_20445, ISF26_21340.
Methylselenic acid => Methaneselenol. 2 NADPH + 2 H+ + Methylselenic acid <=> 2 NADP+ + 2 H2O + Methaneselenol (R09372, EC 1.8.1.9). Catalysed by thioredoxin reductase (NADPH): ISF26_15130, ISF26_20445, ISF26_21340.
